Organism: Glycine max
Source: SoyCyc table of 20230103 (computationally predicted pathway/genome database)

Reaction steps:
1. oxaloacetate + L-glutamate <=> L-aspartate + 2-oxoglutarate (EC 2.6.1.1)
   enzyme: aspartate transaminase, encoded by Glyma.16G203600, Glyma.04G080700, Glyma.17G216000, Glyma.08G138800, Glyma.01G131100, Glyma.11G238200, Glyma.11G238300, Glyma.09G152700, Glyma.05G181000, Glyma.14G111800, Glyma.06G275700, Glyma.06G082400, Glyma.03G037609

Genes (13): Glyma.16G203600, Glyma.04G080700, Glyma.17G216000, Glyma.08G138800, Glyma.01G131100, Glyma.11G238200, Glyma.11G238300, Glyma.09G152700, Glyma.05G181000, Glyma.14G111800, Glyma.06G275700, Glyma.06G082400, Glyma.03G037609

The pathway described above is: L-aspartate biosynthesis

Identifier: ASPARTATESYN-PWY
Synonyms: L-aspartate biosynthesis and degradation
Pathway class: L-aspartate Biosynthesis
Part of: superpathway of L-threonine biosynthesis; superpathway of L-isoleucine biosynthesis I
Linked pathways: L-aspartate -> L-homoserine biosynthesis -> NAD de novo biosynthesis I (from aspartate) -> Amino Acid Biosynthesis -> phosphopantothenate biosynthesis I; oxaloacetate -> TCA cycle I (prokaryotic)
Evidence in the reference record: experimental

Summary (from the reference record of this pathway):
In addition to be a building block for protein synthesis, aspartate, along with glutamate, glutamine, and asparagine are used to transport nitrogen through out the plant, and they represent 70% total free amino acids in Arabidopsis. Nitrogen is first assimilated from the soil into glutamine and glutamate via glutamine synthetase and glutamate synthase, and later into aspartate and asparagine via aspartate aminotransferase and asparagine synthetase. There are six genes in Arabidopsis that encode aspartate aminotransferase, two for the cytosolic isoform (ASP2 and ASP4), two (ASP5 and AtAAT) for the chloroplast, one (ASP1) for mitochondrial, and one (ASP3) for peroxisomal. ASP2 encodes the major cytosolic isoform. It is responsible for synthesizing the bulk of aspartate in the light, which supplies the precursor for asparagine synthesis in the dark[PMID 12068109]. The chloroplast, mitochondrial and peroxisomal isoforms, along with malate dehydrogenase, are predicted to be involved in shuttling reducing powers (NADH) between subcellular compartments via the malate-aspartate shuttle[PMID 16623902].
